phosphopantothenate biosynthesis I

Organism: Capsicum annuum
Source: CannuumCyc enzyme list, placed on PMN pathways by enzyme name (computationally predicted pathway/genome database)

Reactions in order:
1. a 5,10-methylenetetrahydrofolate + 3-methyl-2-oxobutanoate + H2O => 2-dehydropantoate + a tetrahydrofolate (EC 2.1.2.11; 3-CH3-2-OXOBUTANOATE-OH-CH3-XFER-RXN)
   no enzyme is linked to this step in the database
2. 2-dehydropantoate + NADPH + H+ => (R)-pantoate + NADP+ (EC 1.1.1.169; 2-DEHYDROPANTOATE-REDUCT-RXN)
   no enzyme is linked to this step in the database
3. β-alanine + (R)-pantoate + ATP => H+ + (R)-pantothenate + diphosphate + AMP (EC 6.3.2.1; PANTOATE-BETA-ALANINE-LIG-RXN)
   enzyme: pantothenate synthetase, encoded by CA08g12670, CA09g11670
4. (R)-pantothenate + ATP => H+ + (R)-4'-phosphopantothenate + ADP (EC 2.7.1.33; PANTOTHENATE-KIN-RXN)
   enzyme: pantothenate kinase, encoded by CA11g08150, CA03g26960, CA03g26970

Genes (5): CA08g12670, CA09g11670, CA11g08150, CA03g26960, CA03g26970

Identifier: PANTO-PWY
Synonyms: vitamin B5 biosynthesis
Pathway class: Phosphopantothenate Biosynthesis
Linked pathways: β-alanine -> β Alanine Biosynthesis; (R)-4'-phosphopantothenate -> coenzyme A biosynthesis I (prokaryotic); L-valine -> L-valine biosynthesis; (R)-4'-phosphopantothenate -> coenzyme A biosynthesis I (prokaryotic); 3-methyl-2-oxobutanoate -> L-valine biosynthesis
Evidence in the reference record: experimental

Summary (from the reference record of this pathway):
Pantothenate (vitamin B5) is the universal precursor for the synthesis of the 4'-phosphopantetheine moiety of coenzyme A and acyl carrier protein. Only plants and microorganisms can synthesize pantothenate de novo. In contrast to the bacterial biosynthesis of pantothenate (phosphopantothenate biosynthesis I), plant pathways for pantothenate formation are incomplete. Feeding studies in Pisum sativum leaf discs support the existence of a similar biosynthesis pathway of pantothenate via pantoate: when fed with [14C]valine, the radiolabel was incorporated into α-oxoisovalerate, oxopantoate and pantoate. A number of enzymes involved in pantothenate biosynthesis have recently been studied in Arabidopsis through complementation experiments using E.coli pantothenate biosynthetic mutants [PMID 14675432]. The origin of plant β-alanine is uncertain but appears to be different from that of bacteria which synthesize it from L-aspartate. Instead plants seem to produce β-alanine from a variety of other sources, like polyamines, uracil and propionate (see β-alanine biosynthesis II).
